Organism: Nitrogeniibacter mangrovi M9-3-2, genome GCF_010983895.1 (Betaproteobacteria); 39 of 67 orthologous groups of one pathway present.

- DusA, tRNA-dihydrouridine synthase (COG0042; EC 1.3.1.91): G3580_RS05510 (WP_173764312.1, 340 aa), G3580_RS11570 (WP_173765668.1, 326 aa), G3580_RS18350 (WP_173767975.1, 349 aa)
- MiaA, tRNA A37 N6-isopentenylltransferase MiaA (COG0324; EC 2.5.1.75): G3580_RS12010 (WP_228720650.1, 318 aa)
- MiaB, tRNA A37 methylthiotransferase MiaB (COG0621; EC 2.8.4.3): G3580_RS10710 (WP_173765374.1, 441 aa), G3580_RS14995 (WP_173766835.1, 447 aa)
- TsaB, tRNA A37 threonylcarbamoyladenosine modification protein TsaB (COG1214): G3580_RS07635 (WP_173764691.1, 227 aa)
- TsaC, tRNA A37 threonylcarbamoyladenosine synthetase subunit TsaC/SUA5/YrdC (COG0009; EC 2.7.7.87): G3580_RS07985 (WP_173764755.1, 208 aa), G3580_RS13730 (WP_173766390.1, 332 aa)
- TsaD, tRNA A37 threonylcarbamoyltransferase TsaD (COG0533; EC 2.3.1.234): G3580_RS15740 (WP_173768845.1, 338 aa)
- TsaE, tRNA A37 threonylcarbamoyladenosine biosynthesis protein TsaE (COG0802): G3580_RS14180 (WP_228720677.1, 169 aa)
- TcdA, tRNA A37 threonylcarbamoyladenosine dehydratase (COG1179): G3580_RS16195 (WP_173767231.1, 259 aa)
- TrmB, tRNA G46 N7-methylase TrmB (COG0220; EC 2.1.1.33): G3580_RS01615 (WP_228720735.1, 238 aa), G3580_RS11565 (WP_173765666.1, 224 aa)
- TrmD, tRNA G37 N-methylase TrmD (COG0336; EC 2.1.1.228): G3580_RS06315 (WP_228720788.1, 266 aa)
- MnmA, tRNA U34 2-thiouridine synthase MnmA/TrmU, contains the PP-loop ATPase domain (COG0482; EC 2.8.1.13): G3580_RS12180 (WP_173765874.1, 365 aa)
- MnmC, tRNA U34 5-methylaminomethyl-2-thiouridine-forming methyltransferase MnmC (COG4121; EC 2.1.1.61): G3580_RS09425 (WP_173765005.1, 637 aa)
- MnmE, tRNA U34 5-carboxymethylaminomethyl modifying GTPase MnmE/TrmE (COG0486): G3580_RS19730 (WP_173768474.1, 450 aa)
- MnmG, tRNA U34 5-carboxymethylaminomethyl modifying enzyme MnmG/GidA (COG0445): G3580_RS01080 (WP_173763509.1, 636 aa)
- PcnB, tRNA nucleotidyltransferase/poly(A) polymerase (COG0617; EC 2.7.7.72): G3580_RS01955 (WP_173763662.1, 362 aa), G3580_RS12915 (WP_173766122.1, 450 aa)
- QueA, S-adenosylmethionine:tRNA-ribosyltransferase-isomerase (queuine synthetase) (COG0809; EC 2.4.99.17): G3580_RS14630 (WP_173766705.1, 345 aa)
- QueC, 7-cyano-7-deazaguanine synthase (queuosine biosynthesis) (COG0603; EC 6.3.4.20): G3580_RS02965 (WP_173763846.1, 240 aa)
- QueD, 6-pyruvoyl-tetrahydropterin synthase (COG0720; EC 4.1.2.50): G3580_RS10795 (WP_173765403.1, 149 aa)
- QueE, 7-carboxy-7-deazaguanine synthase NrdG/QueE (COG0602; EC:4.3.99.3): G3580_RS02970 (WP_173763847.1, 219 aa)
- QueFC, NADPH-dependent 7-cyano-7-deazaguanine reductase QueF, C-terminal domain (COG0780; EC 1.7.1.13): G3580_RS02120 (WP_173763693.1, 281 aa)
- QueG, Epoxyqueuosine reductase QueG (queuosine biosynthesis) (COG1600; EC 1.17.99.6): G3580_RS04255 (WP_173764086.1, 246 aa), G3580_RS14175 (WP_228720676.1, 366 aa)
- SelU, tRNA 2-selenouridine synthase SelU, contains rhodanese domain (COG2603; EC 2.5.1.-): G3580_RS09145 (WP_173764957.1, 347 aa)
- SpoU, tRNA G18 (ribose-2'-O)-methylase SpoU (COG0566; EC 2.1.1.34): G3580_RS10400 (WP_173765265.1, 263 aa), G3580_RS13600 (WP_173766350.1, 250 aa)
- TadA, tRNA(Arg) A34 adenosine deaminase TadA (COG0590; EC 3.5.4.33): G3580_RS10060 (WP_173768762.1, 155 aa)
- RluF, tRNA(Tyr)-35 pseudouridylate synthase RluF (COG1187): G3580_RS08010 (WP_228720850.1, 272 aa), G3580_RS11960 (WP_173765801.1, 200 aa), G3580_RS15880 (WP_173767141.1, 272 aa), G3580_RS19600 (WP_173768425.1, 242 aa)
- Tgt, Queuine/archaeosine tRNA-ribosyltransferase (COG0343; EC 2.4.2.29): G3580_RS14635 (WP_173766706.1, 373 aa)
- TiaS, tRNA(Ile2) C34 agmatinyltransferase TiaS (COG1571; EC 6.3.4.22): G3580_RS04970 (WP_173764211.1, 246 aa)
- TilS, tRNA(Ile)-lysidine synthase TilS/MesJ or tRNA-C32 2-thiocytidine synthase TtcA (COG0037; EC 6.3.4.19;EC 2.8.1.-): G3580_RS01990 (WP_173768535.1, 301 aa)
- Trm4, tRNA-C34 or C48 C5-methylase Trm4/Trm9 (COG0144; EC:2.1.1.229;EC 2.1.1.-): G3580_RS11975 (WP_228720649.1, 400 aa), G3580_RS19710 (WP_173768466.1, 448 aa)
- Trm7, tRNA-C32/G34 (ribose-2'-O)-methylase Trm7 (COG0293; EC 2.1.1.205): G3580_RS11190 (WP_173765531.1, 208 aa)
- TrmA, tRNA/tmRNA/rRNA uracil-C5-methylase, TrmA/RlmC/RlmD family (COG2265; EC 2.1.1.35;EC 2.1.1.189;EC 2.1.1.190): G3580_RS07755 (WP_173764711.1, 363 aa), G3580_RS10850 (WP_173765418.1, 433 aa)
- TrmJ, tRNA-C32,U32 (ribose-2'-O)-methylase TrmJ or a related methyltransferase (COG0565; EC 2.1.1.200): G3580_RS10605 (WP_173765346.1, 242 aa)
- CmoM, tRNA-U34 5-carboxymethoxyuridine methylase CmoM (COG2227; EC:2.1.1.-): G3580_RS03060 (WP_173763864.1, 208 aa), G3580_RS04560 (WP_173764141.1, 290 aa), G3580_RS04635 (WP_173764154.1, 308 aa), G3580_RS06805 (WP_173764546.1, 231 aa), G3580_RS13010 (WP_217424492.1, 211 aa), G3580_RS16510 (WP_173767339.1, 274 aa)
- TapT, tRNA-U47 aminocarboxypropyltransferase TapT (COG1187; EC:2.5.1.25): G3580_RS08010 (WP_228720850.1, 272 aa), G3580_RS11960 (WP_173765801.1, 200 aa), G3580_RS15880 (WP_173767141.1, 272 aa), G3580_RS19600 (WP_173768425.1, 242 aa)
- TrmL, tRNA(Leu) C34 or U34 (ribose-2'-O)-methylase TrmL, contains SPOUT domain (COG0219; EC 2.1.1.207): G3580_RS13170 (WP_173766207.1, 154 aa)
- Trm14, tRNA-G6 N2-methylase Trm14 (COG0116; EC 2.1.1.256): G3580_RS04075 (WP_173764054.1, 384 aa)
- TruA, tRNA-U38,U39,U40 pseudouridine synthase TruA (COG0101; EC 5.4.99.12): G3580_RS11385 (WP_173765605.1, 277 aa)
- TruB, tRNA-U55 pseudouridine synthase TruB (COG0130; EC 5.4.99.25): G3580_RS08035 (WP_228720807.1, 288 aa)
- Tyw1, Wyosine [tRNA(Phe)-imidazoG37] synthetase (COG0731; EC 4.1.3.44): G3580_RS10790 (WP_173765401.1, 279 aa)
Not found in this genome: MiaE (COG4445), Bud32 (COG3642), Pcc1 (COG2892), Trm11 (COG1041), CCA1 (COG1746), Cgi121 (COG1617), Gcd14 (COG2519), Pus10 (COG1258), SEN2 (COG1676), Tan1 (COG1818), Thg1 (COG4021), TmcA (COG1444), TmcAL (COG1323), Trl1 (COG5324), Trm5 (COG2520), TrmFO (COG1206), Dcm (COG0270), CmoB (COG0500), TrmK (COG2384), TrmN6 (COG4123), TrmO (COG1720), TrmR (COG4122), TrmY (COG1901), Trm1 (COG1867), Trm10 (COG2419), TruD (COG0585), Tyw3 (COG1590),  (COG2117)

Pathway or system: tRNA modification.
